Cationic antimicrobial peptide (CAMP) resistance - Melittangium boletus
KEGG pathway mbd01503
Organism: Melittangium boletus (Prokaryotes > Bacteria > Myxococcota > Melittangium)
Projected from a reference pathway through KEGG orthologs, so not all of it need apply to this organism.
Only part of this genome's gene assignments is listed here.
Class: Human Diseases > Drug resistance: antimicrobial

Interactions and regulation (reference wiring, genes placed by orthology):
Key: -> activation, -| inhibition, => induced expression, =| repressed expression, --- binding, -+- dissociation, ..> indirect effect, -/- lost interaction, ... state change.
MEBOL_006008 [lpxA] -> KDO2-lipid A

Genes:
MEBOL_006008: acyl-[acyl-carrier-protein]--UDP-N-acetylglucosamine O-acyltransferase [K00677; EC 2.3.1.129]
MEBOL_000848: N-acetylmuramoyl-L-alanine amidase [K01448; EC 3.5.1.28]
MEBOL_007476: N-acetylmuramoyl-L-alanine amidase [K01448; EC 3.5.1.28]
MEBOL_007683: N-acetylmuramoyl-L-alanine amidase [K01448; EC 3.5.1.28]
MEBOL_002973: peptidyl-prolyl cis-trans isomerase [K03767; EC 5.2.1.8]
MEBOL_004658: peptidyl-prolyl cis-trans isomerase [K03767; EC 5.2.1.8]
MEBOL_007187: cyclophilin [K03767; EC 5.2.1.8]
MEBOL_000180: protease HtrA [K04771; EC 3.4.21.107]
MEBOL_001158: HtrA protease\/chaperone protein [K04771; EC 3.4.21.107]
MEBOL_002252: peptidase S1 [K04771; EC 3.4.21.107]
MEBOL_006149: serine protease [K04771; EC 3.4.21.107]
MEBOL_003544: hypothetical protein [K14205; EC 2.3.2.3]
MEBOL_007038: hypothetical protein [K14205; EC 2.3.2.3]
MEBOL_005172: RND efflux system, inner membrane transporter CmeB [K18138]
